Organism: Avicennia marina
Source: MapMan bin assignment (PLAZA 5.0)

Phytochelatin synthase (3):
MSTRG.12523, MSTRG.17505, MSTRG.5065

Class lambda S-transferase (2):
MSTRG.5709 MSTRG.19125

MapMan bin: External stimuli response > toxic compounds > arsenic > glutathione-mediated detoxification
Identifier: 26.7.2.3
Parent bin: External stimuli response > toxic compounds > arsenic
Child terms with annotated genes: External stimuli response > toxic compounds > arsenic > glutathione-mediated detoxification > phytochelatin synthase (PCS) (3); External stimuli response > toxic compounds > arsenic > glutathione-mediated detoxification > class lambda glutathione S-transferase (2)
